Efferocytosis - Suncus etruscus (white-toothed pygmy shrew)
KEGG pathway setr04148
Organism: Suncus etruscus (white-toothed pygmy shrew) (Eukaryotes > Animals > Mammals > Eulipotyphla)
Genes are placed on KEGG's reference pathway by orthology. The organism may not use every step.
Class: Cellular Processes > Transport and catabolism

Interactions and regulation (reference wiring, genes placed by orthology)
- 126006887 [CASP3]/126007206 [CASP3]/126007207 [CASP3] activates XKR9 group (XKR9, XKR6, XKR7, XKR4).
- 126006887 [CASP3]/126007206 [CASP3]/126007207 [CASP3] inhibits ATP8A2 group (ATP8A2, ATP8A1, ATP11C, ATP11B, ATP11A).
- XKR9 group binds BSG.
- XKR9 group changes state to Phosphatidylserine.
- Phosphatidylserine binds MFGE8, GAS6, PROS1, ADGRB1, 126011882 [TIMD4] group (126011882 [TIMD4], 126011883 [HAVCR1], 126011884 [HAVCR2], 126011886 [HAVCR2]), AGER and STAB1/STAB2.
- MFGE8 binds ITGAV.
- ITGAV binds ITGB3/ITGB5.
- ITGB3/ITGB5 binds PTK2.
- PTK2 phosphorylates BCAR1.
- BCAR1 binds CRK/CRKL.
- CRK/CRKL activates DOCK1 by binding.
- DOCK1 activates RAC1.
- RAC1 activates ABCA1.
- GAS6 binds MERTK, AXL and TYRO3.
- MERTK indirectly activates MAPK3/MAPK1.
- MAPK3/MAPK1 indirectly induces expression of PTGS2 and ATP2A3/ATP2A1/ATP2A2.
- PTGS2 indirectly activates Prostaglandin E2.
- Prostaglandin E2 activates PTGER2/PTGER4.
- PTGER2/PTGER4 indirectly activates CREB1.
- CREB1 induces expression of TGFB1.
- ATP2A3/ATP2A1/ATP2A2 indirectly inhibits CAMK2A group (CAMK2A, CAMK2D, CAMK2G, CAMK2B).
- CAMK2A group phosphorylates MAPK14 group (MAPK14, MAPK13, MAPK11, MAPK12).
- MAPK14 group phosphorylates MAPKAPK2.
- MAPKAPK2 changes state to ALOX5 (phosphorylation).
- AXL binds ELMO1.
- ELMO1 binds DOCK1.
- TYRO3 binds ELMO1.
- PROS1 binds MERTK and TYRO3.
- ADGRB1 binds ELMO1.
- 126011882 [TIMD4] group activates RAC1.
- AGER binds RAC1.
- STAB1/STAB2 binds GULP1.
- GULP1 activates RAC1.
- ATP8A2 group binds CDC50B/CDC50A/126025887 [TMEM30].
- ATP8A2 group changes state to Phosphatidylserine.
- ATP binds P2RY2/P2RY6/P2RY12.
- UTP binds P2RY2/P2RY6/P2RY12.
- Sphingosine 1-phosphate binds S1PR1.
- S1PR1 activates NFATC2 group (NFATC2, NFATC1, NFATC3, NFATC4).
- NFATC2 group induces expression of HIF1A/ARNT.
- HIF1A/ARNT induces expression of EPO.
- EPO binds EPOR.
- EPOR activates JAK2.
- JAK2 phosphorylates MAPK3/MAPK1.
- MAPK3/MAPK1 activates CEBPB.
- CEBPB induces expression of PPARG.
- PPARG binds RXRA.
- PPARG induces expression of MERTK, GAS6, MFGE8 and 126022453 [CD36]/126022459 [CD36].
- CX3CL1 binds CX3CR1.
- CX3CR1 indirectly induces expression of MERTK.
- THBS1 binds 126022453 [CD36]/126022459 [CD36].
- 126022453 [CD36]/126022459 [CD36] indirectly activates MAP2K1/MAP2K2.
- MAP2K1/MAP2K2 phosphorylates MAPK3/MAPK1.
- ANO6 group (ANO6, ANO3, ANO4, ANO5, ANO9, 126018771 [ANO9]) changes state to Phosphatidylserine.
- CALR binds LRP1 and C1QA/C1QB/C1QC.
- C1QA/C1QB/C1QC binds LRP1 and SCARF1.
- LRP1 binds GULP1.
- SCARF1 binds GULP1.
- CD47/126010966 [CD47] binds 126017341 [SIRPA_B1_G]/126017576 [SIRPA_B1_G].
- 126017341 [SIRPA_B1_G]/126017576 [SIRPA_B1_G] activates PTPN6, PTPN11/126002199 [PTPN11] and PECAM1.
- PECAM1 activates PTPN6.
- PECAM1 binds PECAM1.
- ADAM10/ADAM9 inhibits MERTK.
- MEGF10/MEGF11 binds C1QA/C1QB/C1QC and GULP1.
- RAB5A/RAB5B/RAB5C binds TGFBRAP1 group (TGFBRAP1, VPS8, VPS11, VPS16, VPS18, VPS33A, 125994976 [VPS3]).
- S-Adenosyl-L-methionine activates DNMT3A/126008682 [DNMT3].
- DNMT3A/126008682 [DNMT3] indirectly inhibits DUSP4 group (DUSP4, DUSP7, DUSP8, DUSP16, DUSP2, DUSP5).
- DUSP4 group inhibits MAPK3/MAPK1.
- NAD+ activates SIRT1.
- SIRT1 activates PBX1.
- PBX1 induces expression of IL10.
- SLC66A1 changes state to L-Arginine.
- VPS11 group (VPS11, VPS16, VPS18, VPS33A, VPS39, VPS41) binds RAB7A/RAB7B.
- LIPA activates NR1H3/NR1H2 and PPARD/PPARG.
- NR1H3/NR1H2 induces expression of 126011015 [ALOX15], ABCA1 and TGFB1.
- PLA2G15 activates PPARD/PPARG.

Genes
- 126027263: cytochrome b-c1 complex subunit Rieske, mitochondrial [K00411; EC 7.1.1.8]
- 126011015: polyunsaturated fatty acid lipoxygenase ALOX15-like isoform X1 [K00460; EC 1.13.11.33]
- ALOX5 (126033671): polyunsaturated fatty acid 5-lipoxygenase isoform X1 [K00461; EC 1.13.11.34]
- LIPA (125995091): lysosomal acid lipase/cholesteryl ester hydrolase [K01052; EC 3.1.1.13]
- 126016066: caspase-1-like [K01370; EC 3.4.22.36]
- ARG2 (126004049): arginase-2, mitochondrial isoform X1 [K01476; EC 3.5.3.1]
- ARG1 (126024751): arginase-1 [K01476; EC 3.5.3.1]
- ODC1 (126024073): ornithine decarboxylase [K01581; EC 4.1.1.17]
- 126006887: caspase-3-like [K02187; EC 3.4.22.56]
- 126007206: caspase-3-like [K02187; EC 3.4.22.56]
- 126007207: caspase-3-like [K02187; EC 3.4.22.56]
- PANX1 (126016082): pannexin 1 [K03443]
- PROS1 (126026017): vitamin K-dependent protein S [K03908]
- C1QA (126011270): complement C1q subcomponent subunit A [K03986]
- C1QB (126011266): complement C1q subcomponent subunit B [K03987]
- C1QC (126011271): complement C1q subcomponent subunit C [K03988]
- CX3CR1 (125998149): CX3C chemokine receptor 1 [K04192]
- PTGER2 (125999384): prostaglandin E2 receptor EP2 subtype [K04259]
- PTGER4 (126000028): prostaglandin E2 receptor EP4 subtype [K04261]
- P2RY2 (126018171): P2Y purinoceptor 2 [K04269]
- P2RY6 (126018179): P2Y purinoceptor 6 [K04272]
- S1PR1 (125997140): LOW QUALITY PROTEIN: sphingosine 1-phosphate receptor 1 [K04288]
- P2RY12 (126025548): P2Y purinoceptor 12 [K04298]
- MAP2K1 (126021920): dual specificity mitogen-activated protein kinase kinase 1 [K04368; EC 2.7.12.2]
- MAP2K2 (126029670): dual specificity mitogen-activated protein kinase kinase 2 [K04369; EC 2.7.12.2]
- MAPK3 (126029893): mitogen-activated protein kinase 3 [K04371; EC 2.7.11.24]
- MAPK1 (126033704): mitogen-activated protein kinase 1 [K04371; EC 2.7.11.24]
- RAC1 (126030488): ras-related C3 botulinum toxin substrate 1 isoform X1 [K04392]
- CASP7 (125994946): caspase-7 [K04397; EC 3.4.22.60]
- 126033458: caspase-7-like [K04397; EC 3.4.22.60]
- CRK (126021156): LOW QUALITY PROTEIN: adapter molecule crk [K04438]
- CRKL (126033713): crk-like protein [K04438]
- MAPK14 (125996324): mitogen-activated protein kinase 14 isoform X1 [K04441; EC 2.7.11.24]
- MAPK13 (125996366): mitogen-activated protein kinase 13 [K04441; EC 2.7.11.24]
- MAPK11 (126006273): mitogen-activated protein kinase 11 [K04441; EC 2.7.11.24]
- MAPK12 (126006370): mitogen-activated protein kinase 12 [K04441; EC 2.7.11.24]
- MAPKAPK2 (126004547): MAP kinase-activated protein kinase 2 [K04443; EC 2.7.11.1]
- NFATC1 (126020311): nuclear factor of activated T-cells, cytoplasmic 1 [K04446]
- JAK2 (126009984): tyrosine-protein kinase JAK2 [K04447; EC 2.7.10.2]
- DUSP4 (126006840): LOW QUALITY PROTEIN: dual specificity protein phosphatase 4 [K04459; EC 3.1.3.16, 3.1.3.48]
- DUSP7 (126014424): dual specificity protein phosphatase 7 [K04459; EC 3.1.3.16, 3.1.3.48]
- DUSP8 (126019017): dual specificity protein phosphatase 8 [K04459; EC 3.1.3.16, 3.1.3.48]
- DUSP16 (126022425): dual specificity protein phosphatase 16 [K04459; EC 3.1.3.16, 3.1.3.48]
- DUSP2 (126024652): dual specificity protein phosphatase 2 [K04459; EC 3.1.3.16, 3.1.3.48]
- DUSP5 (126033601): dual specificity protein phosphatase 5 [K04459; EC 3.1.3.16, 3.1.3.48]
- PPARD (125996320): peroxisome proliferator-activated receptor delta [K04504]
- CAMK2A (126006428): calcium/calmodulin-dependent protein kinase type II subunit alpha isoform X1 [K04515; EC 2.7.11.17]
- CAMK2D (126027880): calcium/calmodulin-dependent protein kinase type II subunit delta isoform X1 [K04515; EC 2.7.11.17]
- CAMK2G (126030871): calcium/calmodulin-dependent protein kinase type II subunit gamma isoform X1 [K04515; EC 2.7.11.17]
- CAMK2B (126031368): calcium/calmodulin-dependent protein kinase type II subunit beta isoform X1 [K04515; EC 2.7.11.17]
- LRP1 (126022213): prolow-density lipoprotein receptor-related protein 1 [K04550]
- ADGRB1 (126009423): adhesion G protein-coupled receptor B1 isoform X1 [K04596]
- SPHK2 (126027311): sphingosine kinase 2 [K04718; EC 2.7.1.91]
- EPOR (126030358): erythropoietin receptor [K05079]
- AXL (126028107): tyrosine-protein kinase receptor UFO isoform X1 [K05115; EC 2.7.10.1]
- TYRO3 (126020636): tyrosine-protein kinase receptor TYRO3 [K05116; EC 2.7.10.1]
- MERTK (126024014): tyrosine-protein kinase Mer [K05117; EC 2.7.10.1]
- EPO (126029950): erythropoietin [K05437]
- IL10 (126004565): interleukin-10 [K05443]
- GAS6 (126015562): growth arrest-specific 6 [K05464]
- CX3CL1 (126027150): fractalkine [K05508]
- ABCA1 (126004506): ATP-binding cassette, subfamily A (ABC1), member 1 [K05641]
- PTPN6 (126006542): tyrosine-protein phosphatase non-receptor type 6 [K05697; EC 3.1.3.48]
- PTK2 (126009430): focal adhesion kinase 1 isoform X1 [K05725; EC 2.7.10.2]
- BCAR1 (126027351): breast cancer anti-estrogen resistance protein 1 isoform X1 [K05726]
- ATP2A3 (126020656): sarcoplasmic/endoplasmic reticulum calcium ATPase 3 [K05853; EC 7.2.2.10]
- ATP2A1 (126029517): sarcoplasmic/endoplasmic reticulum calcium ATPase 1 [K05853; EC 7.2.2.10]
- ATP2A2 (126030555): sarcoplasmic/endoplasmic reticulum calcium ATPase 2 [K05853; EC 7.2.2.10]
- CREB1 (126008959): cyclic AMP-responsive element-binding protein 1 [K05870]
- PLA2G15 (126027402): phospholipase A2 group XV [K06129; EC 3.1.1.5]
- 126022453: platelet glycoprotein 4 [K06259]
- 126022459: platelet glycoprotein 4-like [K06259]
- 126010966: leukocyte surface antigen CD47-like [K06266]
- CD47 (126025974): leukocyte surface antigen CD47 isoform X1 [K06266]
- PECAM1 (126017229): platelet endothelial cell adhesion molecule [K06471]
- ITGAV (126008895): integrin alpha-V [K06487]
- ITGB3 (126020271): integrin beta-3 [K06493]
- BSG (126030528): basigin [K06535]
- 126017341: tyrosine-protein phosphatase non-receptor type substrate 1-like [K06551]
- 126017576: signal-regulatory protein beta-1-like [K06551]
- ITGB5 (126026177): integrin beta-5 [K06588]
- ADAM10 (126009249): disintegrin and metalloproteinase domain-containing protein 10 [K06704; EC 3.4.24.81]
- ADAM9 (126006485): disintegrin and metalloproteinase domain-containing protein 9 [K06834; EC 3.4.24.-]
- 126002199: LOW QUALITY PROTEIN: tyrosine-protein phosphatase non-receptor type 11-like [K07293; EC 3.1.3.48]
- PTPN11 (126031062): tyrosine-protein phosphatase non-receptor type 11 isoform X1 [K07293; EC 3.1.3.48]
- SLC2A1 (126011106): solute carrier family 2, facilitated glucose transporter member 1 [K07299]
- RAB14 (126008805): ras-related protein Rab-14 [K07881]
- RAB5A (125997961): ras-related protein Rab-5A [K07887]
- RAB5B (126023030): ras-related protein Rab-5B [K07888]
- RAB5C (126019115): ras-related protein Rab-5C [K07889]
- RAB7A (125998267): ras-related protein Rab-7a [K07897; EC 3.6.5.2]
- RAB7B (126004559): ras-related protein Rab-7b [K07898]
- RAB17 (126009337): ras-related protein Rab-17 [K07909]
- CALR (126030251): calreticulin [K08057]
- SLC16A1 (125997291): monocarboxylate transporter 1 [K08179]
- 125997613: monocarboxylate transporter 1-like [K08179]
- HIF1A (126003986): hypoxia-inducible factor 1 alpha [K08268]
- RXRA (126009545): retinoic acid receptor RXR-alpha [K08524]
- PPARG (125998082): peroxisome proliferator-activated receptor gamma [K08530]
- NR1H2 (126028000): liver X receptor beta [K08535]
- NR1H3 (126017928): oxysterols receptor LXR-alpha [K08536]
- CPT1A (126019050): carnitine O-palmitoyltransferase 1, liver isoform [K08765; EC 2.3.1.21]
- ARNT (125997471): aryl hydrocarbon receptor nuclear translocator [K09097]
- PBX1 (126013428): pre-B-cell leukemia transcription factor 1 isoform X1 [K09355]
- CEBPB (126019151): CCAAT/enhancer-binding protein beta [K10048]
- CH25H (125995030): cholesterol 25-hydroxylase [K10223; EC 1.14.99.38]
- SIRT1 (125995006): NAD-dependent protein deacetylase sirtuin-1 [K11411; EC 2.3.1.286]
- PTGS2 (126013403): prostaglandin G/H synthase 2 isoform X1 [K11987; EC 1.14.99.1]
- ELMO1 (126020404): engulfment and cell motility protein 1 isoform X1 [K12366]
- SGK1 (126029731): LOW QUALITY PROTEIN: serine/threonine-protein kinase Sgk1 [K13302; EC 2.7.11.1]
- TGFB1 (126028183): transforming growth factor beta-1 proprotein [K13375]
- DOCK1 (126033605): dedicator of cytokinesis protein 1 [K13708]
- ATP8A2 (126015633): phospholipid-transporting ATPase IB isoform X1 [K14802; EC 7.6.2.1]
- ATP8A1 (126032429): LOW QUALITY PROTEIN: phospholipid-transporting ATPase IA [K14802; EC 7.6.2.1]
- PLA2G6 (126006213): 85/88 kDa calcium-independent phospholipase A2 isoform X1 [K16343; EC 3.1.1.4]
- THBS1 (126024782): thrombospondin-1 [K16857]
- MFGE8 (126022377): lactadherin [K17253]
- NFATC2 (126019129): nuclear factor of activated T-cells, cytoplasmic 2 [K17332]
- NFATC3 (126027342): nuclear factor of activated T-cells, cytoplasmic 3 isoform X1 [K17333]
- NFATC4 (126001031): nuclear factor of activated T-cells, cytoplasmic 4 isoform X1 [K17334]
- 126008682: DNA (cytosine-5)-methyltransferase 3A-like [K17398; EC 2.1.1.37]
- DNMT3A (126024281): DNA (cytosine-5)-methyltransferase 3A [K17398; EC 2.1.1.37]
- STAB2 (126022092): LOW QUALITY PROTEIN: stabilin-2 [K19013]
- STAB1 (126014141): stabilin-1 [K19020]
- ANO5 (126018577): anoctamin-5 [K19480]
- ANO3 (126018867): anoctamin-3 [K19498]
- ANO4 (126021923): anoctamin-4 isoform X1 [K19499]
- ANO6 (126022848): LOW QUALITY PROTEIN: anoctamin-6 [K19500]
- 126018771: LOW QUALITY PROTEIN: anoctamin-9-like [K19503]
- ANO9 (126018838): anoctamin-9 [K19503]
- CPT1B (126006359): carnitine O-palmitoyltransferase 1, muscle isoform [K19523; EC 2.3.1.21]
- CPT1C (126027189): carnitine O-palmitoyltransferase 1, brain isoform isoform X1 [K19524; EC 2.3.1.21]
- AGER (125995716): receptor for advanced glycosylation end products [K19722]
- 125994976: transforming growth factor-beta receptor-associated protein 1-like [K20177]
- TGFBRAP1 (126023969): transforming growth factor-beta receptor-associated protein 1 [K20177]
- VPS8 (126012031): vacuolar protein sorting-associated protein 8 homolog isoform X1 [K20178]
- VPS11 (126015590): vacuolar protein sorting-associated protein 11 homolog [K20179]
- VPS16 (126017285): vacuolar protein sorting-associated protein 16 homolog isoform X1 [K20180]
- VPS18 (126020001): vacuolar protein sorting-associated protein 18 homolog isoform X1 [K20181]
- VPS33A (126000538): vacuolar protein sorting-associated protein 33A [K20182]
- VPS39 (126020061): vam6\/Vps39-like protein [K20183]
- VPS41 (126020290): vacuolar protein sorting-associated protein 41 homolog [K20184]
- 126011883: hepatitis A virus cellular receptor 1 homolog [K20413]
- 126011884: hepatitis A virus cellular receptor 2 homolog [K20414]
- 126011886: hepatitis A virus cellular receptor 2 homolog [K20414]
- GULP1 (126008950): PTB domain-containing engulfment adapter protein 1 [K23285]
- SLC66A1 (126006603): solute carrier family 66 (lysosomal lysine-arginine transporter), member 1 [K23678]
- MEGF10 (126006403): multiple epidermal growth factor-like domains protein 10 [K24068]
- MEGF11 (126014357): LOW QUALITY PROTEIN: multiple epidermal growth factor-like domains protein 11 [K24068]
- SCARF1 (126020699): scavenger receptor class F member 1 isoform X1 [K24318]
- XKR6 (126005803): XK-related protein 4/6/7 [K26811]
- XKR7 (126017323): XK-related protein 4/6/7 [K26811]
- XKR4 (126020440): XK-related protein 4/6/7 [K26811]
- XKR9 (126020112): XK-related protein 9 [K26814]
- ATP11C (125999422): phospholipid-transporting ATPase IG [K26934; EC 7.6.2.1]
- ATP11B (126012034): phospholipid-transporting ATPase IF [K26934; EC 7.6.2.1]
- ATP11A (126015554): phospholipid-transporting ATPase IH [K26934; EC 7.6.2.1]
- CDC50B (126004054): cell cycle control protein 50 [K26935]
- CDC50A (126013727): cell cycle control protein 50 [K26935]
- 126025887: cell cycle control protein 50 [K26935]
- 126011882: T-cell immunoglobulin and mucin domain-containing protein 4 [K26936]
